Bacillus licheniformis 0DA23-1
==============================

Carbohydrate-active enzymes of this genome, by CAZy family (locus or protein name [GenBank protein]).
Taxonomy ID: 1402
Lineage: cellular organisms; Bacteria; Bacillati; Bacillota; Bacilli; Caryophanales; Bacillaceae; Bacillus; Bacillus subtilis group
Glycoside Hydrolases (GH) in 55 proteins; GlycosylTransferases (GT) in 44 proteins; Polysaccharide Lyases (PL) in 8 proteins; Carbohydrate Esterases (CE) in 12 proteins; Auxiliary Activitys (AA) in 1 proteins; Carbohydrate-Binding Modules (CBM) in 25 proteins

GH1
  BLDA23_13740 [AXF89298.1]
  BLDA23_22255 [AXF90854.1]
  BLDA23_22180 [AXF90841.1]
  BLDA23_04070 [AXF91011.1]
  BLDA23_01965 [AXF87131.1]
  BLDA23_22040 [AXF90816.1]
GH3
  BLDA23_01015 [AXF86956.1]
GH3+CBM92+CBM6
  BLDA23_19185 [AXF90281.1]
GH4
  BLDA23_21620 [AXF90736.1]
  BLDA23_04600 [AXF87611.1]
  BLDA23_01705 [AXF87084.1]
  BLDA23_07070 [AXF88054.1]
GH5
  BLDA23_10220 [AXF88643.1]
  BLDA23_10215 [AXF88642.1]
GH5+CBM3
  BLDA23_11255 [AXF91061.1]
GH12
  BLDA23_17790 [AXF90023.1]
GH13
  BLDA23_17775 [AXF90020.1]
  BLDA23_03575 [AXF87421.1]
  BLDA23_04305 (TreC) [AXF91014.1]
  BLDA23_03615 [AXF87429.1]
GH18+CBM5
  BLDA23_01720 [AXF87087.1]
GH23
  BLDA23_07625 [AXF88157.1]
  BLDA23_11940 [AXF88964.1]
GH25+CBM50+CBM50
  BLDA23_15720 [AXF89662.1]
GH26
  BLDA23_03965 [AXF87496.1]
GH28
  BLDA23_19030 [AXF90251.1]
GH31
  BLDA23_19180 [AXF90280.1]
  BLDA23_11410 [AXF88864.1]
GH32
  BLDA23_21270 [AXF90668.1]
  BLDA23_22095 [AXF90827.1]
GH32+CBM66
  BLDA23_15145 [AXF89553.1]
GH42
  BLDA23_08285 [AXF88280.1]
  BLDA23_02255 [AXF87185.1]
  BLDA23_22570 [AXF90907.1]
GH43
  BLDA23_07850 [AXF88200.1]
  BLDA23_16430 [AXF89793.1]
GH43+CBM91
  BLDA23_04640 [AXF87619.1]
  BLDA23_04645 [AXF87620.1]
GH48
  BLDA23_10210 [AXF88641.1]
GH51
  BLDA23_16390 [AXF89786.1]
GH53
  BLDA23_22565 [AXF91157.1]
GH65
  BLDA23_03610 [AXF87428.1]
GH68
  BLDA23_19720 [AXF90378.1]
GH73
  BLDA23_15755 [AXF89668.1]
  BLDA23_17920 [AXF90042.1]
  BLDA23_20300 [AXF90485.1]
  BLDA23_03355 [AXF87381.1]
GH105
  BLDA23_08230 [AXF88269.1]
  BLDA23_17080 [AXF89914.1]
GH171
  BLDA23_01010 [AXF86955.1]
GHnc
  BLDA23_05295 [AXF87724.1]
GT1
  BLDA23_02660 [AXF87262.1]
  BLDA23_10545 [AXF88705.1]
  BLDA23_04520 [AXF87595.1]
GT2
  BLDA23_21255 [AXF90665.1]
  BLDA23_04365 [AXF91015.1]
  BLDA23_19615 [AXF90358.1]
  BLDA23_19640 [AXF90363.1]
  BLDA23_20180 [AXF90464.1]
  BLDA23_22135 [AXF90833.1]
  BLDA23_21955 [AXF90800.1]
  BLDA23_22355 [AXF90868.1]
  BLDA23_04740 [AXF87637.1]
  BLDA23_11705 [AXF88919.1]
  BLDA23_19625 [AXF90360.1]
GT4
  BLDA23_05355 [AXF87734.1]
  BLDA23_12880 (BshA) [AXF89137.1]
  BLDA23_11960 [AXF88967.1]
  BLDA23_14265 [AXF89396.1]
  BLDA23_20275 [AXF90480.1]
  BLDA23_17220 [AXF89942.1]
  BLDA23_20175 [AXF90463.1]
  BLDA23_19645 [AXF90364.1]
  BLDA23_19635 [AXF90362.1]
  BLDA23_20205 [AXF90468.1]
GT4+GT2
  BLDA23_04360 [AXF87568.1]
GT5
  BLDA23_17395 [AXF89975.1]
GT8
  BLDA23_21505 [AXF90713.1]
GT26
  BLDA23_20290 [AXF90483.1]
GT28
  BLDA23_09500 (MurG) [AXF88513.1]
  BLDA23_12615 [AXF89088.1]
  BLDA23_17710 [AXF90008.1]
GT51
  BLDA23_06790 [AXF88000.1]
  BLDA23_21080 [AXF90633.1]
  BLDA23_12805 [AXF89123.1]
  BLDA23_18180 [AXF90090.1]
GT119
  BLDA23_21315 [AXF90677.1]
  BLDA23_21320 [AXF90678.1]
  BLDA23_09495 (SpovE) [AXF88512.1]
  BLDA23_03545 (FtsW) [AXF87415.1]
  BLDA23_09320 [AXF88477.1]
  BLDA23_03540 [AXF87414.1]
GT122
  BLDA23_19630 [AXF90361.1]
GTnc
  BLDA23_04355 [AXF87567.1]
PL1
  BLDA23_16550 [AXF89816.1]
  BLDA23_08395 [AXF88300.1]
  BLDA23_21830 [AXF90777.1]
PL3
  BLDA23_19890 [AXF90409.1]
PL9
  BLDA23_11290 [AXF88841.1]
PL11
  BLDA23_08270 [AXF88277.1]
  BLDA23_08255 [AXF88274.1]
PL26
  BLDA23_08290 [AXF88281.1]
CE4
  BLDA23_03570 [AXF87420.1]
  BLDA23_04465 (PdaA) [AXF91016.1]
  BLDA23_10280 [AXF88654.1]
  BLDA23_00955 (PdaB) [AXF86950.1]
CE7
  BLDA23_01925 [AXF87123.1]
CE8
  BLDA23_18965 [AXF90239.1]
CE9
  BLDA23_22830 (NagA) [AXF90953.1]
CE12
  BLDA23_21685 [AXF90748.1]
  BLDA23_08240 [AXF88271.1]
  BLDA23_08280 [AXF88279.1]
  BLDA23_08265 [AXF88276.1]
CE14
  BLDA23_12885 (Bshb1) [AXF89138.1]
AA10
  BLDA23_02625 [AXF87255.1]
CBM34+GH13
  BLDA23_03585 [AXF87423.1]
CBM48+GH13
  BLDA23_17410 (GlgB) [AXF89978.1]
CBM50
  BLDA23_08080 [AXF88243.1]
  BLDA23_15580 [AXF89636.1]
  BLDA23_13160 [AXF89190.1]
  BLDA23_08905 [AXF88397.1]
  BLDA23_05945 [AXF87840.1]
  BLDA23_15980 [AXF89712.1]
  BLDA23_05335 [AXF87730.1]
CBM50+CBM50
  BLDA23_06345 [AXF87916.1]
  BLDA23_11985 [AXF88972.1]
  BLDA23_13195 [AXF89196.1]
  BLDA23_07920 [AXF88213.1]
CBM50+CBM50+CBM50+CBM50
  BLDA23_12270 [AXF89022.1]
CBM50+CBM50+GH18
  BLDA23_00130 [AXF86814.1]
  BLDA23_10565 [AXF88709.1]
CBM63
  BLDA23_12310 [AXF89030.1]